L-phenylalanine biosynthesis in Nicotiana sylvestris

Class: Amino-acid biosynthesis. Proteins placed by automatic annotation (unreviewed entries).

Sub-pathway: L-phenylalanine from L-arogenate
Step 1 of 1: arogenate dehydratase (EC 4.2.1.91). Genes: LOC104221811 (A0A1U7W219), LOC104228009 (A0A1U7WJ66)
  L-arogenate + H(+) = L-phenylalanine + CO2 + H2O [RHEA:12536]

Sub-pathway: phenylpyruvate from prephenate
Step 1 of 1: prephenate dehydratase (EC 4.2.1.51); arogenate dehydratase (EC 4.2.1.91). Genes: LOC104211362 (A0A1U7URI8), LOC104242078 (A0A1U7Y950)
  prephenate + H(+) = 3-phenylpyruvate + CO2 + H2O [RHEA:21648]
  L-arogenate + H(+) = L-phenylalanine + CO2 + H2O [RHEA:12536]
